Urea cycle in Bacillus cytotoxicus NVH 391-98

Class: Nitrogen metabolism. Proteins placed by automatic annotation (unreviewed entries).

Sub-pathway: L-ornithine and urea from L-arginine
Step 1 of 1: arginase (EC 3.5.3.1). Genes: Bcer98_0147 (A7GK63)
  L-arginine + H2O = urea + L-ornithine [RHEA:20569]
